# Nucleotide metabolism > purines > ribonucleotide (RN) anabolism > aminoimidazole RN synthase

Organism: Ananas comosus
Source: MapMan bin assignment (PLAZA 5.0)

Genes assigned to this bin (1):
- LOC109719338 (phosphoribosylformylglycinamidine cyclo-ligase, chloroplastic/mitochondrial)

Identifier: 6.1.1.5
Parent bin: Nucleotide metabolism > purines > ribonucleotide (RN) anabolism
